Organism: Pseudozobellia thermophila. Proteins placed by automatic annotation (unreviewed entries).

Sub-pathway: L-serine from 3-phospho-D-glycerate
Step 1 of 3: phosphoglycerate dehydrogenase (EC 1.1.1.95); 2-oxoglutarate reductase (EC 1.1.1.399). Genes: SAMN04488513_102394 (A0A1M6FDM3)
  (2R)-3-phosphoglycerate + NAD(+) = 3-phosphooxypyruvate + NADH + H(+) [RHEA:12641]
  (R)-2-hydroxyglutarate + NAD(+) = 2-oxoglutarate + NADH + H(+) [RHEA:49612]
Step 2 of 3: phosphoserine transaminase (EC 2.6.1.52). Genes: serC (SAMN04488513_102236, A0A1M6EZ60)
  O-phospho-L-serine + 2-oxoglutarate = 3-phosphooxypyruvate + L-glutamate [RHEA:14329]
  4-(phosphooxy)-L-threonine + 2-oxoglutarate = (R)-3-hydroxy-2-oxo-4-phosphooxybutanoate + L-glutamate [RHEA:16573]

Pathway: L-serine biosynthesis (amino-acid biosynthesis) in Pseudozobellia thermophila.
